One subsystem of 2607663.3 (emmamglass/ProbioticsAndWomensHealth), a genome-scale metabolic model of Yersinia canariae: 15 reactions and 17 genes.
The model file names no subsystems; reactions are grouped by the subsystem or pathway that their identifiers have in BiGG, VMH, KEGG or MetaCyc, so a group may be only a fragment of its pathway.
Identifiers like thaa:CFI11_06690 are KEGG genes, often of other species, which seem to stand in for this genome's matching genes.

- 5-Formyltetrahydrofolate + H+ => 5-10-Methenyltetrahydrofolate + H2O in the cytosol. RXN-6321 (EC 2.1.2.10), encoded by thaa:CFI11_06690 or hmu:Hmuk_0266 or yca:F0T03_17560.
- N-Formyl-GAR + 2 H+ + Tetrahydrofolate <=> GAR + H2O + 5-10-Methenyltetrahydrofolate in the cytosol. N2-Formyl-N1-(5-phospho-D-ribosyl)glycinamide formyltransferase (EC 2.1.2.2), encoded by yca:F0T03_06075 or yca:F0T03_09560.
- H+ + 10-Formyltetrahydrofolate <=> H2O + 5-10-Methenyltetrahydrofolate in the cytosol. Methenyltetrahydrofolate Cyclohydrolase (EC 3.5.4.9), encoded by yca:F0T03_15850.
- NADPH + 5-10-Methenyltetrahydrofolate <=> NADP + 5-10-Methylenetetrahydrofolate in the cytosol. Methylenetetrahydrofolate Dehydrogenase (Nadp+) (EC 1.5.1.5), encoded by yca:F0T03_15850.
- NADH + H+ + 5-10-Methylenetetrahydrofolate <=> 5-Methyltetrahydrofolate + NAD in the cytosol. 5-Methyltetrahydrofolate:Nad+ Oxidoreductase (EC 1.5.1.20), encoded by bbar:RHAL1_02630 or yca:F0T03_00580.
- NADPH + H+ + 5-10-Methylenetetrahydrofolate <=> NADP + 5-Methyltetrahydrofolate in the cytosol. 5,10-methylenetetrahydrofolate reductase (FADH)-(NADP) (EC 1.5.1.20), encoded by bbar:RHAL1_02630 or yca:F0T03_00580.
- ATP + 5-Formyltetrahydrofolate => ADP + Phosphate + 5-10-Methenyltetrahydrofolate in the cytosol. 5-Formyltetrahydrofolate Cyclo-Ligase (EC 6.3.3.2), encoded by lpil:LIP_0154 or yca:F0T03_17600 or lcn:C270_04450.
- Folate + 2 NADPH + 2 H+ <=> 2 NADP + Tetrahydrofolate in the cytosol. 5,6,7,8-Tetrahydrofolate:Nadp+ Oxidoreductase (EC 1.5.1.3), encoded by yca:F0T03_03730 or this:HZT40_08735.
- NADP + Tetrahydrofolate <=> NADPH + H+ + Dihydrofolate in the cytosol. 5,6,7,8-tetrahydrofolate:NADP+ oxidoreductase (EC 1.5.1.3), encoded by yca:F0T03_03730 or this:HZT40_08735.
- Dihydrofolate + NAD <=> NADH + H+ + Folate in the cytosol. Dihydrofolate:NAD+ oxidoreductase (EC 1.5.1.3), encoded by yca:F0T03_03730 or this:HZT40_08735.
- 2 NAD + Tetrahydrofolate <=> 2 NADH + 2 H+ + Folate in the cytosol. 5,6,7,8-Tetrahydrofolate:NAD+ oxidoreductase (EC 1.5.1.3), encoded by yca:F0T03_03730 or this:HZT40_08735.
- NADP + Dihydrofolate <=> NADPH + H+ + Folate in the cytosol. Dihydrofolate:NADP+ oxidoreductase (EC 1.5.1.3), encoded by yca:F0T03_03730 or this:HZT40_08735.
- NADH + H+ + Dihydrofolate <=> NAD + Tetrahydrofolate in the cytosol. 5,6,7,8-Tetrahydrofolate:NAD+ oxidoreductase (EC 1.5.1.3), encoded by yca:F0T03_03730 or this:HZT40_08735.
- ATP + Formate + Tetrahydrofolate <=> ADP + Phosphate + 10-Formyltetrahydrofolate in the cytosol. Formate--Tetrahydrofolate Ligase (EC 6.3.4.3), encoded by yca:F0T03_11020.
- L-Methionyl-tRNA + 10-Formyltetrahydrofolate <=> N-Formylmethionyl-tRNA + H+ + Tetrahydrofolate in the cytosol. 10-Formyltetrahydrofolate:L-methionyl-tRNA N-formyltransferase (EC 2.1.2.9), encoded by bum:AXG89_40505 or yca:F0T03_20270 or tmr:Tmar_0918.

Genes: yca:F0T03_03730, this:HZT40_08735, thaa:CFI11_06690, hmu:Hmuk_0266, yca:F0T03_17560, bbar:RHAL1_02630, yca:F0T03_00580, lpil:LIP_0154, yca:F0T03_17600, lcn:C270_04450, yca:F0T03_06075, yca:F0T03_09560, yca:F0T03_11020, yca:F0T03_15850, bum:AXG89_40505, yca:F0T03_20270, tmr:Tmar_0918

Subsystem: One carbon pool by folate